A KEGG organism pathway
Organism: Oncorhynchus nerka (sockeye salmon) (Eukaryotes > Animals > Fishes > other Teleostei)
Projected from a reference pathway through KEGG orthologs, so not all of it need apply to this organism.

## Reaction sequence 1
1) [Protein]-L-serine => (Xyl)1 (Ser)1. UDP-D-xylose + [Protein]-L-serine <=> UDP + G00154 (R05925, EC 2.4.2.26). Catalysed by protein xylosyltransferase: 115110669, 115110671, 115123710.
2) (Xyl)1 (Ser)1 => (Gal)1 (Xyl)1 (Ser)1. UDP-D-galactose + G00154 <=> UDP + G00155 (R05926, EC 2.4.1.133). Catalysed by xylosylprotein 4-beta-galactosyltransferase: 115119021, 115129185.
3) (Gal)1 (Xyl)1 (Ser)1 => (Gal)2 (Xyl)1 (Ser)1. UDP-D-galactose + G00155 <=> UDP + G00156 (R05927, EC 2.4.1.134). Catalysed by galactosylxylosylprotein 3-beta-galactosyltransferase: 115143517, 115145326.
4) (Gal)2 (Xyl)1 (Ser)1 => (Gal)2 (GlcA)1 (Xyl)1 (Ser)1. UDP-D-glucuronate + G00156 <=> UDP + G00157 (R05928, EC 2.4.1.135). Catalysed by galactosylgalactosylxylosylprotein 3-beta-glucuronosyltransferase 3: b3gat3 (115120586).

## Reaction sequence 2
1) (Gal)2 (GlcA)1 (Xyl)1 (Ser)1 => (Gal)2 (GalNAc)1 (GlcA)1 (Xyl)1 (Ser)1. UDP-N-acetyl-D-galactosamine + G00157 <=> UDP + G00158 (R05929, EC 2.4.1.174). Catalysed by chondroitin sulfate N-acetylgalactosaminyltransferase 1/2: 115105966, 115113391, 115127070, 115135311, 115140299.
2) (Gal)2 (GalNAc)1 (GlcA)1 (Xyl)1 (Ser)1 => (Gal)2 (GalNAc)1 (GlcA)2 (Xyl)1 (Ser)1. UDP-D-glucuronate + G00158 <=> UDP + G00159 (R05931, EC 2.4.1.226). Catalysed by chondroitin polymerizing factor: 115108170, 115138997; chondroitin polymerizing factor 2: 115105185, chpf2 (115130346); chondroitin sulfate synthase: 115115254, chsy3 (115117768).
3) (Gal)2 (GalNAc)1 (GlcA)2 (Xyl)1 (Ser)1 => (Gal)2 (GalNAc)2 (GlcA)2 (Xyl)1 (Ser)1. UDP-N-acetyl-D-galactosamine + G00159 <=> UDP + G00160 (R05932, EC 2.4.1.175). Catalysed by chondroitin polymerizing factor: 115108170, 115138997; chondroitin sulfate synthase: 115115254, chsy3.

## Further reactions
- Chondroitin <=> Dermatan (R04104, EC 5.1.3.19). Catalysed by chondroitin-glucuronate 5-epimerase: dsela (115103356), 115107665, 115130325, dse (115139515).

## Other genes on the map
- 115101710: carbohydrate sulfotransferase 11-like [K01017; EC 2.8.2.5]
- 115105637: carbohydrate sulfotransferase 11-like [K01017; EC 2.8.2.5]
- usta (115108038): uronyl 2-sulfotransferase-like [K03193; EC 2.8.2.-]
- 115113200: carbohydrate sulfotransferase 15-like isoform X1 [K08106; EC 2.8.2.33]
- chst7 (115117060): carbohydrate sulfotransferase 7 [K04743; EC 2.8.2.17]
- 115118245: carbohydrate sulfotransferase 11-like [K01017; EC 2.8.2.5]
- chst3 (115119835): carbohydrate sulfotransferase 3 [K01020; EC 2.8.2.17]
- chst11 (115121443): carbohydrate sulfotransferase 11 [K01017; EC 2.8.2.5]
- chst12a (115127288): carbohydrate sulfotransferase 12 [K04742; EC 2.8.2.5]
- 115135067: carbohydrate sulfotransferase 15-like isoform X1 [K08106; EC 2.8.2.33]
- 115139281: uronyl 2-sulfotransferase-like [K03193; EC 2.8.2.-]
- 115142803: carbohydrate sulfotransferase 11-like isoform X1 [K01017; EC 2.8.2.5]
- 115143717: carbohydrate sulfotransferase 11-like [K01017; EC 2.8.2.5]
- chst14 (115145140): carbohydrate sulfotransferase 14-like [K08105; EC 2.8.2.35]

## Compounds on the reference map, across all species
3'-Phosphoadenylyl sulfate; Adenosine 3',5'-bisphosphate; Chondroitin; Dermatan; [Protein]-L-serine; (Xyl)1 (Ser)1; (Gal)1 (Xyl)1 (Ser)1; (Gal)2 (Xyl)1 (Ser)1; (Gal)2 (GlcA)1 (Xyl)1 (Ser)1; (Gal)2 (GalNAc)1 (GlcA)1 (Xyl)1 (Ser)1; (Gal)2 (GalNAc)1 (GlcA)2 (Xyl)1 (Ser)1; (Gal)2 (GalNAc)2 (GlcA)2 (Xyl)1 (Ser)1

This pathway is Glycosaminoglycan biosynthesis - chondroitin sulfate / dermatan sulfate - Oncorhynchus nerka (sockeye salmon).
KEGG pathway one00532
Class: Metabolism > Glycan biosynthesis and metabolism

Glycosaminoglycans (GAGs) are linear polysaccharide chains consisting of repeating disaccharide units and form proteglycans by covalently attaching to their core proteins. Chondroitin sulfate (CS) is a glycosaminoglycan with the disaccharide unit of beta-D-galactosamine (GalNAc) and beta-D-glucuronic acid (GlcA), and often modified with ester-linked sulfate at certain positions. Dermatan sulfate (DS) is a modified form of CS, in which a portion of D-glucuronate residues is epimerized to L-iduronates (IdoA). CS and DS are linked to serine residues in core proteins via a linkage tetrasaccharide formed by the transfer of xylose and three more residues. The assembly process of CS is initiated by transferring GalNAc residue to the linkage tetrasaccharide. The polymerization is catalyzed by bifunctional enzymes (chondroitin synthases) possessing both beta 1,3 glucuronosyltransferase and beta 1,4 N-acetylgalactosaminyltransferase activities. Chondroitin polymerization also requires the action of the chondroitin polymerizing factor. There are various O-sulfation patterns in CS and DS, where 4-O sulfation and 6-O sulfation of GalNAc and 2-O-sulfation of the uronic acids (GlcA / IdoA) are mainly found.

## Modules complete in this genome
- Glycosaminoglycan biosynthesis, linkage tetrasaccharide (M00057)
- Glycosaminoglycan biosynthesis, chondroitin sulfate backbone (M00058)

## Related pathways
- Glycosaminoglycan degradation
